(R)-pantothenate biosynthesis in Pseudomonas japonica

Class: Cofactor biosynthesis. Proteins placed by automatic annotation (unreviewed entries).

Sub-pathway: (R)-pantoate from 3-methyl-2-oxobutanoate
Step 1 of 2: 3-methyl-2-oxobutanoate hydroxymethyltransferase (EC 2.1.2.11). Genes: panB (SAMN05444352_10729, A0A239E064), panB (SAMN05444352_11493, A0A239H3J7)
  (6R)-5,10-methylene-5,6,7,8-tetrahydrofolate + 3-methyl-2-oxobutanoate + H2O = 2-dehydropantoate + (6S)-5,6,7,8-tetrahydrofolate [RHEA:11824]
Step 2 of 2: 2-dehydropantoate 2-reductase (EC 1.1.1.169). Genes: SAMN05444352_101161 (A0A239A4P7)
  (R)-pantoate + NADP(+) = 2-dehydropantoate + NADPH + H(+) [RHEA:16233]

Sub-pathway: (R)-pantothenate from (R)-pantoate and beta-alanine
Step 1 of 1: pantoate--beta-alanine ligase (AMP-forming) (EC 6.3.2.1). Genes: panC (SAMN05444352_10730, A0A239E0U3)
  (R)-pantoate + beta-alanine + ATP = (R)-pantothenate + AMP + diphosphate + H(+) [RHEA:10912]
